A KEGG organism pathway
Organism: Methanosarcina acetivorans (Prokaryotes > Archaea > Methanobacteriota > Methanosarcina)
The steps and any description are KEGG's general ones. This genome's genes are matched to them by orthology.

Reaction sequence 1
1. CO2 => Formylmethanofuran. Formylmethanofuran + 2 Oxidized ferredoxin + H2O <=> Methanofuran + 2 Reduced ferredoxin + CO2 + 2 H+ (R03015, EC 1.2.7.12). Catalysed by formylmethanofuran dehydrogenase subunit A: fmdA (MA_0306), fwdA (MA_0833), fmdA (MA_4175); formylmethanofuran dehydrogenase subunit B: fmdB (MA_0309), fwdB (MA_0834), fmdB (MA_1241), fwdB (MA_2878), fmdB (MA_4178); formylmethanofuran dehydrogenase subunit C: fmdC (MA_0307), fwdC (MA_0832), fmdC (MA_4176); formylmethanofuran dehydrogenase subunit D: fmdD (MA_0308), fwuD (MA_0835), fwdD (MA_2879), fmdD (MA_4177); 4Fe-4S ferredoxin: fmdF (MA_0305), MA_2867, fmdF (MA_4174); 4Fe-4S ferredoxin: fwdG (MA_0671), fwdG (MA_2877); formylmethanofuran dehydrogenase subunit E: fmdE (MA_0304), fwdE (MA_0381), fwdE (MA_4602).
2. Formylmethanofuran => 5-Formyl-5,6,7,8-tetrahydromethanopterin. Formylmethanofuran + 5,6,7,8-Tetrahydromethanopterin <=> Methanofuran + 5-Formyl-5,6,7,8-tetrahydromethanopterin (R03390, EC 2.3.1.101). Catalysed by formylmethanofuran--tetrahydromethanopterin N-formyltransferase: ftr (MA_0010).
3. 5-Formyl-5,6,7,8-tetrahydromethanopterin <=> 5,10-Methenyltetrahydromethanopterin. 5,10-Methenyltetrahydromethanopterin + H2O <=> 5-Formyl-5,6,7,8-tetrahydromethanopterin + H+ (R03464, EC 3.5.4.27). Catalysed by methenyltetrahydromethanopterin cyclohydrolase: mch (MA_1710).
4. 5,10-Methenyltetrahydromethanopterin => 5,10-Methylenetetrahydromethanopterin. 5,10-Methylenetetrahydromethanopterin + Coenzyme F420 + H+ <=> 5,10-Methenyltetrahydromethanopterin + Reduced coenzyme F420 (R04456, EC 1.5.98.1). Catalysed by methylenetetrahydromethanopterin dehydrogenase: mtd (MA_4430).
5. 5,10-Methylenetetrahydromethanopterin => 5-Methyl-5,6,7,8-tetrahydromethanopterin. 5,10-Methylenetetrahydromethanopterin + Reduced coenzyme F420 <=> 5-Methyl-5,6,7,8-tetrahydromethanopterin + Coenzyme F420 (R04464, EC 1.5.98.2). Catalysed by 5,10-methylenetetrahydromethanopterin reductase: mer (MA_3733).
6. 5-Methyl-5,6,7,8-tetrahydromethanopterin + Coenzyme M <=> 2-(Methylthio)ethanesulfonate. 5-Methyl-5,6,7,8-tetrahydromethanopterin + Coenzyme M + 2 Sodium cation(side 1) <=> 5,6,7,8-Tetrahydromethanopterin + 2-(Methylthio)ethanesulfonate + 2 Sodium cation(side 2) (R04347, EC 7.2.1.4). Catalysed by tetrahydromethanopterin S-methyltransferase subunit A: mtrA (MA_0272), mtxA (MA_1805); tetrahydromethanopterin S-methyltransferase subunit B: mtrB (MA_0273); tetrahydromethanopterin S-methyltransferase subunit C: mtrC (MA_0274); tetrahydromethanopterin S-methyltransferase subunit D: mtrD (MA_0275); tetrahydromethanopterin S-methyltransferase subunit E: mtrE (MA_0276); tetrahydromethanopterin S-methyltransferase subunit F: mtrF (MA_0271); tetrahydromethanopterin S-methyltransferase subunit G: mtrG (MA_0270); tetrahydromethanopterin S-methyltransferase subunit H: mtrH (MA_0269), mtxH (MA_1804).
7. 2-(Methylthio)ethanesulfonate + Coenzyme B => Methane + Coenzyme M 7-mercaptoheptanoylthreonine-phosphate heterodisulfide. Coenzyme B + 2-(Methylthio)ethanesulfonate <=> Coenzyme M 7-mercaptoheptanoylthreonine-phosphate heterodisulfide + Methane (R04541, EC 2.8.4.1). Catalysed by methyl-coenzyme M reductase alpha subunit: MA_4546; methyl-coenzyme M reductase beta subunit: MA_4550; methyl-coenzyme M reductase gamma subunit: MA_4547.
8. Coenzyme M 7-mercaptoheptanoylthreonine-phosphate heterodisulfide => Coenzyme B + Coenzyme M. Coenzyme B + Coenzyme M + 2 Oxidized ferredoxin <=> Coenzyme M 7-mercaptoheptanoylthreonine-phosphate heterodisulfide + 2 Reduced ferredoxin + 2 H+ (R11931, EC 1.8.7.3). Catalysed by heterodisulfide reductase subunit A2: hdrA (MA_2868); heterodisulfide reductase subunit B2: hdrB (MA_4237); heterodisulfide reductase subunit C2: hdrC (MA_4236); heterodisulfide reductase subunit A1: hdrA (MA_3128); heterodisulfide reductase subunit B1: hdrB (MA_3126); heterodisulfide reductase subunit C1: hdrC (MA_3127). Alternatively: Coenzyme M 7-mercaptoheptanoylthreonine-phosphate heterodisulfide + Dihydromethanophenazine <=> Coenzyme B + Coenzyme M + Methanophenazine (R04540, EC 1.8.98.1). Catalysed by heterodisulfide reductase subunit D: hdrD (MA_0688); heterodisulfide reductase subunit E: hdrE (MA_0687). Alternatively: Coenzyme B + Coenzyme M + 2 Coenzyme F420 + 2 Reduced ferredoxin + 2 H+ <=> Coenzyme M 7-mercaptoheptanoylthreonine-phosphate heterodisulfide + 2 Reduced coenzyme F420 + 2 Oxidized ferredoxin (R11928, EC 1.8.98.4). Catalysed by heterodisulfide reductase subunit A2: hdrA; heterodisulfide reductase subunit B2: hdrB; heterodisulfide reductase subunit C2: hdrC. Alternatively: Coenzyme B + Coenzyme M + 2 Reduced ferredoxin + 2 H+ <=> Coenzyme M 7-mercaptoheptanoylthreonine-phosphate heterodisulfide + 2 Oxidized ferredoxin + 2 Hydrogen (R11943, EC 1.8.98.5). Catalysed by heterodisulfide reductase subunit A2: hdrA; heterodisulfide reductase subunit B2: hdrB; heterodisulfide reductase subunit C2: hdrC. Alternatively: Coenzyme B + Coenzyme M + 2 Reduced ferredoxin + 2 CO2 + 2 H+ <=> Coenzyme M 7-mercaptoheptanoylthreonine-phosphate heterodisulfide + 2 Oxidized ferredoxin + 2 Formate (R11944, EC 1.8.98.6). Catalysed by heterodisulfide reductase subunit A2: hdrA; heterodisulfide reductase subunit B2: hdrB; heterodisulfide reductase subunit C2: hdrC.

Reaction sequence 2
1. Acetate <=> Acetyl phosphate. ATP + Acetate <=> ADP + Acetyl phosphate (R00315, EC 2.7.2.1). Catalysed by acetate kinase: ack (MA_3606).
2. Acetyl phosphate <=> Acetyl-CoA. Acetyl-CoA + Orthophosphate <=> CoA + Acetyl phosphate (R00230, EC 2.3.1.8). Catalysed by phosphate acetyltransferase: pta (MA_3607).
- Alternative to steps 1-2: Acetate <=> Acetyl-CoA. ATP + Acetate + CoA <=> AMP + Diphosphate + Acetyl-CoA (R00235, EC 6.2.1.1). Catalysed by acetyl-CoA synthetase: MA_2912.
3. Acetyl-CoA => 5-Methyl-5,6,7,8-tetrahydromethanopterin. Acetyl-CoA + 5,6,7,8-Tetrahydromethanopterin <=> CoA + 5-Methyl-5,6,7,8-tetrahydromethanopterin + CO (R09096). Catalysed by acetyl-CoA decarbonylase/synthase, CODH/ACS complex subunit beta: cdhC (MA_1014), cdhC (MA_3862); acetyl-CoA decarbonylase/synthase, CODH/ACS complex subunit delta: cdhD (MA_1012), cdhD (MA_3864); acetyl-CoA decarbonylase/synthase, CODH/ACS complex subunit gamma: cdhE (MA_1011), cdhE (MA_3865).
4. 5-Methyl-5,6,7,8-tetrahydromethanopterin + Coenzyme M <=> 2-(Methylthio)ethanesulfonate. Reaction R04347 (mtrA, mtxA, mtrB, mtrC, mtrD, mtrE, mtrF, mtrG, mtrH, mtxH), as in step 6 of reaction sequence 1.
5. 2-(Methylthio)ethanesulfonate + Coenzyme B => Methane + Coenzyme M 7-mercaptoheptanoylthreonine-phosphate heterodisulfide. Reaction R04541 (MA_4546, MA_4550, MA_4547), as in step 7 of reaction sequence 1.
6. Coenzyme M 7-mercaptoheptanoylthreonine-phosphate heterodisulfide => Coenzyme B + Coenzyme M. Reaction R11931 (hdrA, hdrB, hdrC), as in step 8 of reaction sequence 1. Alternatively: Reaction R04540 (hdrD, hdrE), as in step 8 of reaction sequence 1. Alternatively: Reaction R11928 (hdrA, hdrB, hdrC), as in step 8 of reaction sequence 1. Alternatively: Reaction R11943 (hdrA, hdrB, hdrC), as in step 8 of reaction sequence 1. Alternatively: Reaction R11944 (hdrA, hdrB, hdrC), as in step 8 of reaction sequence 1.

Reaction sequence 3
1. Methylamine => 2-(Methylthio)ethanesulfonate. Methylamine + Coenzyme M <=> Ammonia + 2-(Methylthio)ethanesulfonate (R09998, EC 2.1.1.247, 2.1.1.248). Catalysed by [methyl-Co(III) methylamine-specific corrinoid protein]:coenzyme M methyltransferase: mtbA (MA_0146); methylamine---corrinoid protein Co-methyltransferase: mtmB1 (MA_0144), mtmB2 (MA_2972); monomethylamine corrinoid protein: mtmC1 (MA_0145), mtmC (MA_2971).
2. New starting compound: Dimethylamine => 2-(Methylthio)ethanesulfonate. Dimethylamine + Coenzyme M <=> 2-(Methylthio)ethanesulfonate + Methylamine (R09999, EC 2.1.1.247, 2.1.1.249). Catalysed by [methyl-Co(III) methylamine-specific corrinoid protein]:coenzyme M methyltransferase: mtbA; dimethylamine---corrinoid protein Co-methyltransferase: mtbB (MA_0532), mtbB (MA_0933), mtbB (MA_2425); dimethylamine corrinoid protein: mtbC (MA_0527), mtbC (MA_0934), mtbC (MA_2424).
3. New starting compound: Trimethylamine => 2-(Methylthio)ethanesulfonate. Trimethylamine + Coenzyme M <=> 2-(Methylthio)ethanesulfonate + Dimethylamine (R09124, EC 2.1.1.247, 2.1.1.250). Catalysed by [methyl-Co(III) methylamine-specific corrinoid protein]:coenzyme M methyltransferase: mtbA; trimethylamine---corrinoid protein Co-methyltransferase: mttB (MA_0528), mttB (MA_0932); trimethylamine corrinoid protein: mttC (MA_0529), mttC (MA_0931), MA_4164, MA_4364.
4. 2-(Methylthio)ethanesulfonate + Coenzyme B => Methane + Coenzyme M 7-mercaptoheptanoylthreonine-phosphate heterodisulfide. Reaction R04541 (MA_4546, MA_4550, MA_4547), as in step 7 of reaction sequence 1.
5. Coenzyme M 7-mercaptoheptanoylthreonine-phosphate heterodisulfide => Coenzyme B. Reaction R11931 (hdrA, hdrB, hdrC), as in step 8 of reaction sequence 1. Alternatively: Reaction R04540 (hdrD, hdrE), as in step 8 of reaction sequence 1. Alternatively: Reaction R11928 (hdrA, hdrB, hdrC), as in step 8 of reaction sequence 1. Alternatively: Reaction R11943 (hdrA, hdrB, hdrC), as in step 8 of reaction sequence 1. Alternatively: Reaction R11944 (hdrA, hdrB, hdrC), as in step 8 of reaction sequence 1.

Reaction sequence 4
1. 2-Oxoglutarate + Acetyl-CoA => (R)-2-Hydroxybutane-1,2,4-tricarboxylate. Acetyl-CoA + H2O + 2-Oxoglutarate <=> (R)-2-Hydroxybutane-1,2,4-tricarboxylate + CoA (R00271, EC 2.3.3.14). Catalysed by methanogen homocitrate synthase: leuA (MA_3342).
2. (R)-2-Hydroxybutane-1,2,4-tricarboxylate => (Z)-But-1-ene-1,2,4-tricarboxylate. (R)-2-Hydroxybutane-1,2,4-tricarboxylate <=> (Z)-But-1-ene-1,2,4-tricarboxylate + H2O (R03444, EC 4.2.1.114). Catalysed by methanogen homoaconitase large subunit: leuC (MA_3085); methanogen homoaconitase small subunit: leuC (MA_1223), leuD (MA_3751).
3. (Z)-But-1-ene-1,2,4-tricarboxylate => Homoisocitrate. Homoisocitrate <=> (Z)-But-1-ene-1,2,4-tricarboxylate + H2O (R04371, EC 4.2.1.114). Catalysed by methanogen homoaconitase large subunit: leuC; methanogen homoaconitase small subunit: leuC, leuD.
- Alternative to steps 2-3: (R)-2-Hydroxybutane-1,2,4-tricarboxylate <=> Homoisocitrate (R09720, EC 4.2.1.114). Catalysed by methanogen homoaconitase large subunit: leuC; methanogen homoaconitase small subunit: leuC, leuD.
4. Homoisocitrate => 2-Oxoadipate. Homoisocitrate + NAD+ <=> 2-Oxoadipate + CO2 + NADH + H+ (R01934, EC 1.1.1.87). Catalysed by methanogen homoisocitrate dehydrogenase: leuB (MA_3748).
5. 2-Oxoadipate + Acetyl-CoA => (R)-(Homo)2-citrate. 2-Oxoadipate + Acetyl-CoA + H2O <=> (R)-(Homo)2-citrate + CoA (R08331, EC 2.3.3.-). Catalysed by methanogen homocitrate synthase: leuA.
6. (R)-(Homo)2-citrate => cis-(Homo)2-aconitate. (R)-(Homo)2-citrate <=> cis-(Homo)2-aconitate + H2O (R10392, EC 4.2.1.114). Catalysed by methanogen homoaconitase large subunit: leuC; methanogen homoaconitase small subunit: leuC, leuD.
7. cis-(Homo)2-aconitate => (-)-threo-Iso(homo)2-citrate. cis-(Homo)2-aconitate + H2O <=> (-)-threo-Iso(homo)2-citrate (R10393, EC 4.2.1.114). Catalysed by methanogen homoaconitase large subunit: leuC; methanogen homoaconitase small subunit: leuC, leuD.
- Alternative to steps 6-7: (R)-(Homo)2-citrate <=> (-)-threo-Iso(homo)2-citrate (R10391, EC 4.2.1.114). Catalysed by methanogen homoaconitase large subunit: leuC; methanogen homoaconitase small subunit: leuC, leuD.
8. (-)-threo-Iso(homo)2-citrate => 2-Oxopimelate. (-)-threo-Iso(homo)2-citrate + NAD+ <=> 2-Oxopimelate + CO2 + NADH + H+ (R08214, EC 1.1.1.-). Catalysed by methanogen homoisocitrate dehydrogenase: leuB.
9. 2-Oxopimelate + Acetyl-CoA => (R)-(Homo)3-citrate. 2-Oxopimelate + Acetyl-CoA + H2O <=> (R)-(Homo)3-citrate + CoA (R08332, EC 2.3.3.-). Catalysed by methanogen homocitrate synthase: leuA.
10. (R)-(Homo)3-citrate => cis-(Homo)3-aconitate. (R)-(Homo)3-citrate <=> cis-(Homo)3-aconitate + H2O (R10395, EC 4.2.1.114). Catalysed by methanogen homoaconitase large subunit: leuC; methanogen homoaconitase small subunit: leuC, leuD.
11. cis-(Homo)3-aconitate => (-)-threo-Iso(homo)3-citrate. cis-(Homo)3-aconitate + H2O <=> (-)-threo-Iso(homo)3-citrate (R10396, EC 4.2.1.114). Catalysed by methanogen homoaconitase large subunit: leuC; methanogen homoaconitase small subunit: leuC, leuD.
- Alternative to steps 10-11: (R)-(Homo)3-citrate <=> (-)-threo-Iso(homo)3-citrate (R10394, EC 4.2.1.114). Catalysed by methanogen homoaconitase large subunit: leuC; methanogen homoaconitase small subunit: leuC, leuD.
12. (-)-threo-Iso(homo)3-citrate => 2-Oxosuberate. (-)-threo-Iso(homo)3-citrate + NAD+ <=> 2-Oxosuberate + CO2 + NADH + H+ (R08215, EC 1.1.1.-). Catalysed by methanogen homoisocitrate dehydrogenase: leuB.

Reaction sequence 5
1. 5-Amino-6-(1-D-ribitylamino)uracil => 5-Amino-5-(4-hydroxybenzyl)-6-(D-ribitylimino)-5,6-dihydrouracil. 5-Amino-6-(1-D-ribitylamino)uracil + L-Tyrosine + S-Adenosyl-L-methionine <=> 5-Amino-5-(4-hydroxybenzyl)-6-(D-ribitylimino)-5,6-dihydrouracil + Iminoglycine + L-Methionine + 5'-Deoxyadenosine (R12161, EC 2.5.1.147). Catalysed by 5-amino-6-(D-ribitylamino)uracil---L-tyrosine 4-hydroxyphenyl transferase: MA_1489, MA_1490.
2. 5-Amino-5-(4-hydroxybenzyl)-6-(D-ribitylimino)-5,6-dihydrouracil => 7,8-Didemethyl-8-hydroxy-5-deazariboflavin. 5-Amino-5-(4-hydroxybenzyl)-6-(D-ribitylimino)-5,6-dihydrouracil + S-Adenosyl-L-methionine <=> 7,8-Didemethyl-8-hydroxy-5-deazariboflavin + Ammonia + L-Methionine + 5'-Deoxyadenosine (R12162, EC 4.3.1.32). Catalysed by 7,8-didemethyl-8-hydroxy-5-deazariboflavin synthase: bioB (MA_1491).
3. New starting compound: (2S)-2-Phospholactate => (2S)-Lactyl-2-diphospho-5'-guanosine. (2S)-2-Phospholactate + GTP <=> (2S)-Lactyl-2-diphospho-5'-guanosine + Diphosphate (R09397, EC 2.7.7.68). Catalysed by 2-phospho-L-lactate/phosphoenolpyruvate guanylyltransferase: MA_1488.
4. (2S)-Lactyl-2-diphospho-5'-guanosine + 7,8-Didemethyl-8-hydroxy-5-deazariboflavin => Coenzyme F420-0. 7,8-Didemethyl-8-hydroxy-5-deazariboflavin + (2S)-Lactyl-2-diphospho-5'-guanosine <=> Coenzyme F420-0 + GMP (R09398, EC 2.7.8.28). Catalysed by LPPG:FO 2-phospho-L-lactate transferase: MA_0714.
5. Coenzyme F420-0 => Coenzyme F420-1. Coenzyme F420-0 + GTP + L-Glutamate <=> Coenzyme F420-1 + GDP + Orthophosphate (R09399, EC 6.3.2.31). Catalysed by coenzyme F420-0:L-glutamate ligase / coenzyme F420-1:gamma-L-glutamate ligase: MA_0135.
6. Coenzyme F420-1 => Coenzyme F420. Coenzyme F420-1 + GTP + L-Glutamate <=> Coenzyme F420 + GDP + Orthophosphate (R09400, EC 6.3.2.34). Catalysed by coenzyme F420-0:L-glutamate ligase / coenzyme F420-1:gamma-L-glutamate ligase: MA_0135.

Reaction sequence 6
1. D-Glyceraldehyde 3-phosphate => (5-Formylfuran-3-yl)methyl phosphate. (5-Formylfuran-3-yl)methyl phosphate + Orthophosphate + 2 H2O <=> 2 D-Glyceraldehyde 3-phosphate (R10935, EC 4.2.3.153). Catalysed by (5-formylfuran-3-yl)methyl phosphate synthase: MA_4436.
2. (5-Formylfuran-3-yl)methyl phosphate => [5-(Aminomethyl)furan-3-yl]methyl phosphate. (5-Formylfuran-3-yl)methyl phosphate + L-Alanine <=> [5-(Aminomethyl)furan-3-yl]methyl phosphate + Pyruvate (R11038, EC 2.6.1.108). Catalysed by (5-formylfuran-3-yl)methyl phosphate transaminase: aspC (MA_0636).
3. [5-(Aminomethyl)furan-3-yl]methyl phosphate => [5-(Aminomethyl)furan-3-yl]methyl diphosphate. [5-(Aminomethyl)furan-3-yl]methyl phosphate + ATP <=> [5-(Aminomethyl)furan-3-yl]methyl diphosphate + ADP (R11039, EC 2.7.4.31). Catalysed by 5-(aminomethyl)-3-furanmethanol phosphate kinase: MA_1473.
4. New starting compound: L-Tyrosine => Tyramine. L-Tyrosine <=> Tyramine + CO2 (R00736, EC 4.1.1.25). Catalysed by tyrosine decarboxylase / aspartate 1-decarboxylase: MA_0006.
5. Tyramine => gamma-Glutamyltyramine. ATP + Tyramine + L-Glutamate <=> ADP + Orthophosphate + gamma-Glutamyltyramine (R10902, EC 6.3.4.24). Catalysed by tyramine---L-glutamate ligase: MA_1475.
6. [5-(Aminomethyl)furan-3-yl]methyl diphosphate + gamma-Glutamyltyramine => (4-{4-[2-(gamma-L-Glutamylamino)ethyl]phenoxymethyl}furan-2-yl)methanamine. [5-(Aminomethyl)furan-3-yl]methyl diphosphate + gamma-Glutamyltyramine <=> (4-{4-[2-(gamma-L-Glutamylamino)ethyl]phenoxymethyl}furan-2-yl)methanamine + Diphosphate (R11040, EC 2.5.1.131). Catalysed by (4-(4-[2-(gamma-L-glutamylamino)ethyl]phenoxymethyl)furan-2-yl)methanamine synthase: MA_1474.

Reaction sequence 7
1. 3-Phospho-D-glycerate => 3-Phosphonooxypyruvate. 3-Phospho-D-glycerate + NAD+ <=> 3-Phosphonooxypyruvate + NADH + H+ (R01513, EC 1.1.1.95). Catalysed by D-3-phosphoglycerate dehydrogenase / 2-oxoglutarate reductase: serA (MA_0592).
2. 3-Phosphonooxypyruvate => O-Phospho-L-serine. O-Phospho-L-serine + 2-Oxoglutarate <=> 3-Phosphonooxypyruvate + L-Glutamate (R04173, EC 2.6.1.52). Catalysed by phosphoserine aminotransferase: serC (MA_2304).
3. O-Phospho-L-serine => L-Serine. O-Phospho-L-serine + H2O <=> L-Serine + Orthophosphate (R00582, EC 3.1.3.3). Catalysed by phosphoserine phosphatase: serB (MA_4429).

Reaction sequence 8
1. CO2 <=> CO. CO + H2O + 2 Oxidized ferredoxin <=> CO2 + 2 Reduced ferredoxin + 2 H+ (R07157, EC 1.2.7.4). Catalysed by anaerobic carbon-monoxide dehydrogenase, CODH/ACS complex subunit alpha: cdhA (MA_1016), cdhA (MA_3860), cdhA (MA_4399); anaerobic carbon-monoxide dehydrogenase, CODH/ACS complex subunit epsilon: cdhB (MA_1015), cdhB (MA_3861); anaerobic carbon-monoxide dehydrogenase iron sulfur subunit: cooF (MA_3283); anaerobic carbon-monoxide dehydrogenase catalytic subunit: cooS (MA_1309), cooS (MA_3282).
2. CO => Acetyl-CoA. Reaction R09096 (cdhC, cdhD, cdhE), as in step 3 of reaction sequence 2. Alternatively: Acetyl-CoA + Tetrahydrosarcinapterin <=> CoA + 5-Methyl-H4SPT + CO (R10219). Catalysed by acetyl-CoA decarbonylase/synthase, CODH/ACS complex subunit beta: cdhC; acetyl-CoA decarbonylase/synthase, CODH/ACS complex subunit delta: cdhD; acetyl-CoA decarbonylase/synthase, CODH/ACS complex subunit gamma: cdhE.

Further reactions
- Glycine => L-Serine. 5,10-Methylenetetrahydrofolate + Glycine + H2O <=> Tetrahydrofolate + L-Serine (R00945, EC 2.1.2.1). Catalysed by glycine hydroxymethyltransferase: glyA (MA_3520).
- 2-Phospho-D-glycerate <=> Phosphoenolpyruvate. 2-Phospho-D-glycerate <=> Phosphoenolpyruvate + H2O (R00658, EC 4.2.1.11). Catalysed by enolase 1/2/3: eno (MA_1672).
- Phosphoenolpyruvate => Oxaloacetate. Orthophosphate + Oxaloacetate <=> H2O + Phosphoenolpyruvate + CO2 (R00345, EC 4.1.1.31). Catalysed by phosphoenolpyruvate carboxylase: MA_2690.
- Oxaloacetate => (S)-Malate. (S)-Malate + NAD+ <=> Oxaloacetate + NADH + H+ (R00342, EC 1.1.1.37). Catalysed by malate dehydrogenase: MA_0819.
- (2R)-3-Sulfolactate => 3-Sulfopyruvate. (2R)-3-Sulfolactate + NAD+ <=> 3-Sulfopyruvate + NADH + H+ (R07136, EC 1.1.1.37). Catalysed by malate dehydrogenase: MA_0819.
- 3-Sulfopyruvate => Sulfoacetaldehyde. 3-Sulfopyruvate <=> Sulfoacetaldehyde + CO2 (R05774, EC 4.1.1.79). Catalysed by sulfopyruvate decarboxylase: comDE (MA_3298).
- Glycerone phosphate <=> D-Fructose 1,6-bisphosphate. D-Fructose 1,6-bisphosphate <=> Glycerone phosphate + D-Glyceraldehyde 3-phosphate (R01068, EC 4.1.2.13). Catalysed by fructose-bisphosphate aldolase / 6-deoxy-5-ketofructose 1-phosphate synthase: MA_2666, MA_3889; fructose-bisphosphate aldolase / 2-amino-3,7-dideoxy-D-threo-hept-6-ulosonate synthase: MA_0439, deoC (MA_4591).
- D-Fructose 1,6-bisphosphate => D-Fructose 6-phosphate. D-Fructose 1,6-bisphosphate + H2O <=> D-Fructose 6-phosphate + Orthophosphate (R00762, EC 3.1.3.11). Catalysed by fructose-1,6-bisphosphatase II: fbp (MA_1152).
- D-Ribulose 5-phosphate + Formaldehyde <=> D-arabino-Hex-3-ulose 6-phosphate (R05338, EC 4.1.2.43). Catalysed by bifunctional enzyme Fae/Hps: MA_4608; 3-hexulose-6-phosphate synthase / 6-phospho-3-hexuloisomerase: MA_4504.
- D-arabino-Hex-3-ulose 6-phosphate <=> D-Fructose 6-phosphate (R05339, EC 5.3.1.27). Catalysed by 6-phospho-3-hexuloisomerase: MA_1384; 3-hexulose-6-phosphate synthase / 6-phospho-3-hexuloisomerase: MA_4504.
- Methanol => 2-(Methylthio)ethanesulfonate. Methanol + Coenzyme M <=> 2-(Methylthio)ethanesulfonate + H2O (R09098, EC 2.1.1.246, 2.1.1.90). Catalysed by methanol---5-hydroxybenzimidazolylcobamide Co-methyltransferase: mtaB1 (MA_0455), mtaB3 (MA_1616), mtaB2 (MA_4392); [methyl-Co(III) methanol/glycine betaine-specific corrinoid protein]:coenzyme M methyltransferase: cmtM (MA_0779), cmtM (MA_1615), cmtM (MA_2163), cmtM (MA_3613), mtaA (MA_4379), cmtM (MA_4559); methanol corrinoid protein: mtaC1 (MA_0456), mtaC3 (MA_1617), mtaC2 (MA_4391).
- L-Serine => 5,10-Methylenetetrahydromethanopterin. L-Serine + 5,6,7,8-Tetrahydromethanopterin <=> 5,10-Methylenetetrahydromethanopterin + Glycine + H2O (R09099, EC 2.1.2.1). Catalysed by glycine hydroxymethyltransferase: glyA.
- 2-Phospho-D-glycerate <=> 3-Phospho-D-glycerate (R01518, EC 5.4.2.11, 5.4.2.12). Catalysed by 2,3-bisphosphoglycerate-dependent phosphoglycerate mutase: gpmA (MA_2400); 2,3-bisphosphoglycerate-independent phosphoglycerate mutase: yibO (MA_2671), yibO (MA_4007); 2,3-bisphosphoglycerate-independent phosphoglycerate mutase: MA_0132.
- Phosphoenolpyruvate => Enolpyruvoyl-2-diphospho-5'-guanosine. Phosphoenolpyruvate + GTP <=> Enolpyruvoyl-2-diphospho-5'-guanosine + Diphosphate (R12646, EC 2.7.7.105). Catalysed by 2-phospho-L-lactate/phosphoenolpyruvate guanylyltransferase: MA_1488.
- Enolpyruvoyl-2-diphospho-5'-guanosine + 7,8-Didemethyl-8-hydroxy-5-deazariboflavin => Dehydro coenzyme F420-0. Enolpyruvoyl-2-diphospho-5'-guanosine + 7,8-Didemethyl-8-hydroxy-5-deazariboflavin <=> GMP + Dehydro coenzyme F420-0 (R12648, EC 2.7.8.28). Catalysed by LPPG:FO 2-phospho-L-lactate transferase: MA_0714.
- Formylmethanofuran => Formate. Formylmethanofuran + H2O <=> Formate + Methanofuran (R08060, EC 1.2.7.12). Catalysed by formylmethanofuran dehydrogenase subunit A: fmdA, fwdA; formylmethanofuran dehydrogenase subunit B: fmdB, fwdB; formylmethanofuran dehydrogenase subunit C: fmdC, fwdC; formylmethanofuran dehydrogenase subunit D: fmdD, fwuD, fwdD; 4Fe-4S ferredoxin: fmdF, MA_2867; 4Fe-4S ferredoxin: fwdG; formylmethanofuran dehydrogenase subunit E: fmdE, fwdE.
- Links Coenzyme M + 5-Methyl-H4SPT and 2-(Methylthio)ethanesulfonate + Tetrahydrosarcinapterin. 5-Methyl-H4SPT + Coenzyme M + 2 Sodium cation(side 1) <=> Tetrahydrosarcinapterin + 2-(Methylthio)ethanesulfonate + 2 Sodium cation(side 2) (R12291, EC 7.2.1.4). Catalysed by tetrahydromethanopterin S-methyltransferase subunit A: mtrA, mtxA; tetrahydromethanopterin S-methyltransferase subunit B: mtrB; tetrahydromethanopterin S-methyltransferase subunit C: mtrC; tetrahydromethanopterin S-methyltransferase subunit D: mtrD; tetrahydromethanopterin S-methyltransferase subunit E: mtrE; tetrahydromethanopterin S-methyltransferase subunit F: mtrF; tetrahydromethanopterin S-methyltransferase subunit G: mtrG; tetrahydromethanopterin S-methyltransferase subunit H: mtrH, mtxH.
- Acetyl-CoA => Pyruvate. 2 Reduced ferredoxin + Acetyl-CoA + CO2 + 2 H+ <=> 2 Oxidized ferredoxin + Pyruvate + CoA (R01196, EC 1.2.7.1). Catalysed by pyruvate ferredoxin oxidoreductase alpha subunit: porA (MA_0032); pyruvate ferredoxin oxidoreductase beta subunit: porB (MA_0031), porB (MA_2407); pyruvate ferredoxin oxidoreductase delta subunit: porD (MA_0033); pyruvate ferredoxin oxidoreductase gamma subunit: porG (MA_0034).
- Pyruvate => Phosphoenolpyruvate. ATP + Pyruvate + H2O <=> AMP + Phosphoenolpyruvate + Orthophosphate (R00199, EC 2.7.9.2). Catalysed by pyruvate, water dikinase: ppsA (MA_2667), ppsA (MA_3408).
- Coenzyme F420 => Reduced coenzyme F420. Coenzyme F420 + Hydrogen <=> Reduced coenzyme F420 (R03025, EC 1.12.98.1). Catalysed by coenzyme F420 hydrogenase subunit alpha: frhA (MA_0975); coenzyme F420 hydrogenase subunit beta: frhB (MA_0978), MA_4220, MA_4520; coenzyme F420 hydrogenase subunit delta: frhD (MA_0976); coenzyme F420 hydrogenase subunit gamma: frhG (MA_0977).
- Coenzyme F420 => Coenzyme F420-3. ATP + Coenzyme F420 + L-Glutamate <=> ADP + Coenzyme F420-3 + Orthophosphate (R09401, EC 6.3.2.32). Catalysed by gamma-F420-2:alpha-L-glutamate ligase: rimK (MA_1361).
- Formaldehyde => Formate. Formaldehyde + NAD+ + H2O <=> Formate + NADH + H+ (R00604, EC 1.2.1.46). Catalysed by glutathione-independent formaldehyde dehydrogenase: fdh (MA_0417).
- 5,6,7,8-Tetrahydromethanopterin + Formaldehyde => 5,10-Methylenetetrahydromethanopterin. 5,6,7,8-Tetrahydromethanopterin + Formaldehyde <=> 5,10-Methylenetetrahydromethanopterin + H2O (R08058, EC 4.2.1.147). Catalysed by 5,6,7,8-tetrahydromethanopterin hydro-lyase: MA_3006; bifunctional enzyme Fae/Hps: MA_4608.
- D-Fructose 6-phosphate => D-Fructose 1,6-bisphosphate. ADP + D-Fructose 6-phosphate <=> AMP + D-Fructose 1,6-bisphosphate (R05805, EC 2.7.1.146). Catalysed by ADP-dependent phosphofructokinase/glucokinase: glkA (MA_3562), pfk (MA_3563).

Other genes on the map
- MA_3967: methylcoenzyme M reductase system, component A2 [K00400]
- MA_3998: ABC transporter, ATP-binding protein [K00400]
- MA_4548: methyl coenzyme M reductase, subunit D [K03421]
- MA_4549: methyl coenzyme M reductase, subunit C [K03422]

Compounds on the reference map, across all species
CO2; Pyruvate; Acetyl-CoA; Acetate; Oxaloacetate; Glycine; Glyoxylate; Formate; L-Serine; Formaldehyde; Phosphoenolpyruvate; L-Tyrosine; D-Fructose 6-phosphate; Tetrahydrofolate; Glycerone phosphate; D-Glyceraldehyde 3-phosphate; Methanol; 5,10-Methylenetetrahydrofolate; (S)-Malate; Hydroxypyruvate; Glycerone; 3-Phospho-D-glycerate; D-Ribulose 5-phosphate; Methylamine; Acetyl phosphate; D-Xylulose 5-phosphate; CO; D-Glycerate; 2-Oxoadipate; D-Fructose 1,6-bisphosphate; Tyramine; Dimethylamine; Trimethylamine; Sulfoacetaldehyde; 2-Phospho-D-glycerate; Methanofuran; Coenzyme F420; Formylmethanofuran; O-Phospho-L-serine; S-Formylglutathione; N-Methyl-L-glutamate; Reduced coenzyme F420; Trimethylamine N-oxide; 5,6,7,8-Tetrahydromethanopterin; 5-Formyl-5,6,7,8-tetrahydromethanopterin; Methane; 3-Phosphonooxypyruvate; Coenzyme M; 2-(Methylthio)ethanesulfonate; 5,10-Methenyltetrahydromethanopterin; L-Malyl-CoA; 5,10-Methylenetetrahydromethanopterin; 5-Methyl-5,6,7,8-tetrahydromethanopterin; Coenzyme B; 5-Amino-6-(1-D-ribitylamino)uracil; Coenzyme M 7-mercaptoheptanoylthreonine-phosphate heterodisulfide; 3-Sulfopyruvate; D-arabino-Hex-3-ulose 6-phosphate; (2R)-O-Phospho-3-sulfolactate; (2R)-3-Sulfolactate; S-(Hydroxymethyl)glutathione; (R)-(Homo)2-citrate; 2-Oxopimelate; 2-Oxosuberate; 7-Oxoheptanoic acid; 7-Mercaptoheptanoic acid; 7-Mercaptoheptanoylthreonine; (-)-threo-Iso(homo)2-citrate; (R)-(Homo)3-citrate; (-)-threo-Iso(homo)3-citrate; 5-Methyl-H4SPT; Tetrahydrosarcinapterin; Coenzyme F420-3; Coenzyme F420-1; Coenzyme F420-0; 7,8-Didemethyl-8-hydroxy-5-deazariboflavin; (2S)-Lactyl-2-diphospho-5'-guanosine; (2S)-2-Phospholactate; cis-(Homo)2-aconitate; cis-(Homo)3-aconitate; gamma-Glutamyltyramine; (5-Formylfuran-3-yl)methyl phosphate; [5-(Aminomethyl)furan-3-yl]methyl phosphate; [5-(Aminomethyl)furan-3-yl]methyl diphosphate; (4-{4-[2-(gamma-L-Glutamylamino)ethyl]phenoxymethyl}furan-2-yl)methanamine; 5-Amino-5-(4-hydroxybenzyl)-6-(D-ribitylimino)-5,6-dihydrouracil; Dehydro coenzyme F420-0; Enolpyruvoyl-2-diphospho-5'-guanosine

This pathway is Methane metabolism - Methanosarcina acetivorans.
KEGG pathway mac00680
Class: Metabolism > Energy metabolism

Methane is metabolized principally by methanotrophs and methanogens in the global carbon cycle. Methanotrophs consume methane as the only source of carbon, while methanogens produce methane as a metabolic byproduct. Methylotrophs, which are microorganisms that can obtain energy for growth by oxidizing one-carbon compounds, such as methanol and methane, are situated between methanotrophs and methanogens. Methanogens can obtain energy for growth by converting a limited number of substrates to methane under anaerobic conditions. Three types of methanogenic pathways are known: CO2 to methane, methanol to methane, and acetate to methane. Methanogens use 2-mercaptoethanesulfonate (CoM; coenzyme M) as the terminal methyl carrier in methanogenesis and have four enzymes for CoM biosynthesis. Coenzyme B-Coenzyme M heterodisulfide reductase (Hdr), requiring for the final reaction steps of methanogenic pathway, is divided into two types: cytoplasmic HdrABC in most methanogens and membrane-bound HdrED in Methanosarcina species. In methanotrophs and methyltrophs methane is oxidized to form formaldehyde, which is at the diverging point for further oxidation to CO2 for energy source and assimilation for biosynthesis. There are three pathways that convert formaldehyde to C2 or C3 compounds: serine pathway, ribulose monophosphate pathway, and xylulose monophosphate pathway. The first two pathways are found in prokaryotes and the third is found in yeast. As a special case of methylotrophs, various amines can be used as carbon sources in trimethylamine metabolism.

Modules complete in this genome
- Serine biosynthesis, glycerate-3P => serine (M00020)
- Methanogenesis, methanol => methane (M00356)
- Methanogenesis, acetate => methane (M00357)
- F420 biosynthesis, archaea (M00378)
- Acetyl-CoA pathway, CO2 => acetyl-CoA (M00422)
- Methanogenesis, methylamine/dimethylamine/trimethylamine => methane (M00563)
- 2-Oxocarboxylic acid chain extension, 2-oxoglutarate => 2-oxoadipate => 2-oxopimelate => 2-oxosuberate (M00608)
- Methanogenesis, CO2 => methane (M00567)
- Methanofuran biosynthesis (M00935)

Related pathways
- Glycolysis / Gluconeogenesis; Pentose phosphate pathway; Glycine, serine and threonine metabolism; Lysine biosynthesis; Glyoxylate and dicarboxylate metabolism; Other carbon fixation pathways; Riboflavin metabolism; Folate biosynthesis; Nitrogen metabolism; Sulfur metabolism
